Glioma - Piliocolobus tephrosceles (Ugandan red Colobus)
KEGG pathway pteh05214
Organism: Piliocolobus tephrosceles (Ugandan red Colobus) (Eukaryotes > Animals > Mammals > Primates)
Projected from a reference pathway through KEGG orthologs, so not all of it need apply to this organism.
Class: Human Diseases > Cancer: specific types

[Interactions and regulation (reference wiring, genes placed by orthology)]
* EGF activates EGFR.
* EGFR activates PLCG1/PLCG2 and SHC1 group (SHC1, SHC2, SHC3, SHC4) by phosphorylation.
* EGFR activates PIK3CA group (PIK3CA, PIK3CB, PIK3CD, PIK3R1, PIK3R3, PIK3R2).
* PLCG1/PLCG2 activates D-myo-Inositol 1,4,5-trisphosphate and Diacylglycerol.
* Diacylglycerol activates PRKCA/PRKCB/PRKCG.
* PRKCA/PRKCB/PRKCG indirectly activates KRAS/NRAS.
* KRAS/NRAS activates BRAF/RAF1/ARAF and PIK3CA group.
* PIK3CA group activates Phosphatidylinositol-3,4,5-trisphosphate.
* Phosphatidylinositol-3,4,5-trisphosphate activates AKT1/AKT3/AKT2.
* AKT1/AKT3/AKT2 activates MTOR by phosphorylation.
* BRAF/RAF1/ARAF activates MAP2K1/MAP2K2 by phosphorylation.
* MAP2K1/MAP2K2 activates MAPK3/MAPK1 by phosphorylation.
* SHC1 group activates GRB2.
* GRB2 activates SOS1/SOS2.
* SOS1/SOS2 activates KRAS/NRAS.
* TGFA activates EGFR.
* PDGFA/PDGFB activates PDGFRA/PDGFRB.
* PDGFRA/PDGFRB activates PLCG1/PLCG2 and SHC1 group by phosphorylation.
* PDGFRA/PDGFRB activates PIK3CA group.
* IGF1 activates IGF1R.
* IGF1R activates PLCG1/PLCG2 and SHC1 group by phosphorylation.
* IGF1R activates PIK3CA group.
* Calcium cation activates CALM3 group (CALM3, CALML6, CALM1, CALML4, CALM2, CALML3, CALML5, 111527468 [CALM], 111540495 [CALM], 111549204 [CALM], 111552555 [CALM], 111552915 [CALM], 111553144 [CALM], 111554058 [CALM]) and PRKCA/PRKCB/PRKCG.
* CALM3 group activates CAMK1G group (CAMK1G, CAMK1, CAMK1D, CAMK2G, CAMK2D, CAMK2B, CAMK2A, CAMK4).
* CAMK1G group indirectly activates KRAS/NRAS.
* MDM2 inhibits TP53.
* TP53 induces expression of CDKN1A.
* CDKN1A inhibits the complex of CCND1 + CDK4/CDK6.
* The complex of CCND1 + CDK4/CDK6 phosphorylates RB1.
* RB1 dissociates from E2F1/E2F2/E2F3.
* PTEN has lost its interaction with Phosphatidylinositol-3,4,5-trisphosphate.
* D-myo-Inositol 1,4,5-trisphosphate activates PLCG1/PLCG2.
* TP53 has lost its interaction with CDKN1A, GADD45B/GADD45G/GADD45A, BAX, BAK1, DDB2 and POLK.
* The complex of CCND1 + CDK4/CDK6 phosphorylates RB1.

[Genes]
* PIK3CA (111521403): phosphatidylinositol 4,5-bisphosphate 3-kinase catalytic subunit alpha isoform [K00922; EC 2.7.1.153]
* PIK3CB (111523340): phosphatidylinositol 4,5-bisphosphate 3-kinase catalytic subunit beta isoform [K00922; EC 2.7.1.153]
* PIK3CD (111544647): phosphatidylinositol 4,5-bisphosphate 3-kinase catalytic subunit delta isoform isoform X1 [K00922; EC 2.7.1.153]
* PTEN (111551321): phosphatidylinositol 3,4,5-trisphosphate 3-phosphatase and dual-specificity protein phosphatase PTEN isoform X1 [K01110; EC 3.1.3.16, 3.1.3.48, 3.1.3.67]
* PLCG1 (111553217): 1-phosphatidylinositol 4,5-bisphosphate phosphodiesterase gamma-1 isoform X1 [K01116; EC 3.1.4.11]
* CDK4 (111541790): cyclin-dependent kinase 4 [K02089; EC 2.7.11.22]
* CDK6 (111552475): cyclin-dependent kinase 6 [K02091; EC 2.7.11.22]
* BAX (111520083): apoptosis regulator BAX isoform X1 [K02159]
* CALM3 (111520111): calmodulin-3 isoform X2 [K02183]
* 111527468: calmodulin-like [K02183]
* CALML6 (111533474): calmodulin-like protein 6 [K02183]
* CALM1 (111538211): calmodulin-1 [K02183]
* 111540495: calmodulin [K02183]
* CALML4 (111548339): LOW QUALITY PROTEIN: calmodulin-like protein 4 [K02183]
* 111549204: calmodulin-alpha-like [K02183]
* CALM2 (111550424): calmodulin-2 [K02183]
* 111552555: calmodulin-like [K02183]
* 111552915: calmodulin-like [K02183]
* 111553144: calmodulin-alpha-like [K02183]
* 111554058: calmodulin-like [K02183]
* CALML3 (111554863): calmodulin-like protein 3 [K02183]
* CALML5 (111554874): calmodulin-like protein 5 [K02183]
* PIK3R1 (111539891): phosphatidylinositol 3-kinase regulatory subunit alpha isoform X1 [K02649]
* PIK3R3 (111548774): phosphatidylinositol 3-kinase regulatory subunit gamma [K02649]
* PIK3R2 (111554247): phosphatidylinositol 3-kinase regulatory subunit beta [K02649]
* PRKCA (111542503): protein kinase C alpha type isoform X1 [K02677; EC 2.7.11.13]
* SOS1 (111545353): son of sevenless homolog 1 isoform X1 [K03099]
* SOS2 (111549528): son of sevenless homolog 2 isoform X1 [K03099]
* POLK (111539938): DNA polymerase kappa [K03511; EC 2.7.7.7]
* EGF (111547933): pro-epidermal growth factor [K04357]
* PDGFA (111523727): platelet-derived growth factor subunit A isoform X1 [K04359]
* EGFR (111555709): epidermal growth factor receptor isoform X1 [K04361; EC 2.7.10.1]
* PDGFRA (111520430): platelet-derived growth factor receptor alpha isoform X1 [K04363; EC 2.7.10.1]
* GRB2 (111542428): growth factor receptor-bound protein 2 [K04364]
* BRAF (111521522): serine/threonine-protein kinase B-raf isoform X1 [K04365; EC 2.7.11.1]
* RAF1 (111546904): RAF proto-oncogene serine/threonine-protein kinase isoform X1 [K04366; EC 2.7.11.1]
* MAP2K1 (111548354): dual specificity mitogen-activated protein kinase kinase 1 [K04368; EC 2.7.12.2]
* MAP2K2 (111521954): dual specificity mitogen-activated protein kinase kinase 2 [K04369; EC 2.7.12.2]
* MAPK3 (111525729): mitogen-activated protein kinase 3 isoform X1 [K04371; EC 2.7.11.24]
* MAPK1 (111530673): mitogen-activated protein kinase 1 [K04371; EC 2.7.11.24]
* GADD45B (111520681): growth arrest and DNA damage-inducible protein GADD45 beta [K04402]
* GADD45G (111528537): growth arrest and DNA damage-inducible protein GADD45 gamma [K04402]
* GADD45A (111541101): growth arrest and DNA damage-inducible protein GADD45 alpha [K04402]
* TP53 (111527100): cellular tumor antigen p53 isoform X1 [K04451]
* AKT1 (111538340): RAC-alpha serine/threonine-protein kinase [K04456; EC 2.7.11.1]
* AKT3 (111545216): RAC-gamma serine/threonine-protein kinase isoform X1 [K04456; EC 2.7.11.1]
* AKT2 (111554120): RAC-beta serine/threonine-protein kinase isoform X1 [K04456; EC 2.7.11.1]
* CCND1 (111522272): G1/S-specific cyclin-D1 [K04503]
* CAMK2G (111537843): calcium/calmodulin-dependent protein kinase type II subunit gamma isoform X1 [K04515; EC 2.7.11.17]
* CAMK2D (111547908): calcium/calmodulin-dependent protein kinase type II subunit delta isoform X1 [K04515; EC 2.7.11.17]
* CAMK2B (111552236): calcium/calmodulin-dependent protein kinase type II subunit beta isoform X1 [K04515; EC 2.7.11.17]
* CAMK2A (111552636): calcium/calmodulin-dependent protein kinase type II subunit alpha isoform X1 [K04515; EC 2.7.11.17]
* IGF1R (111548389): insulin-like growth factor 1 receptor isoform X1 [K05087; EC 2.7.10.1]
* PDGFRB (111552670): platelet-derived growth factor receptor beta [K05089; EC 2.7.10.1]
* IGF1 (111523785): insulin-like growth factor I isoform X1 [K05459]
* PLCG2 (111552578): 1-phosphatidylinositol 4,5-bisphosphate phosphodiesterase gamma-2 isoform X1 [K05859; EC 3.1.4.11]
* CAMK4 (111542684): calcium/calmodulin-dependent protein kinase type IV isoform X1 [K05869; EC 2.7.11.17]
* SHC1 (111543732): LOW QUALITY PROTEIN: SHC-transforming protein 1 [K06279]
* RB1 (111523077): retinoblastoma-associated protein [K06618]
* E2F3 (111541114): transcription factor E2F3 isoform X1 [K06620]
* CDKN1A (111542983): cyclin-dependent kinase inhibitor 1 [K06625]
* MDM2 (111528609): E3 ubiquitin-protein ligase Mdm2 isoform X1 [K06643; EC 2.3.2.27]
* MTOR (111526309): serine/threonine-protein kinase mTOR isoform X1 [K07203; EC 2.7.11.1]
* KRAS (111540622): GTPase KRas isoform X1 [K07827]
* NRAS (111549619): GTPase NRas [K07828]
* TGFA (111550529): protransforming growth factor alpha isoform X1 [K08774]
* CAMK1G (111531099): calcium\/calmodulin-dependent protein kinase type 1G [K08794; EC 2.7.11.17]
* CAMK1 (111546951): calcium\/calmodulin-dependent protein kinase type 1 isoform X1 [K08794; EC 2.7.11.17]
* CAMK1D (111550010): calcium\/calmodulin-dependent protein kinase type 1D isoform X1 [K08794; EC 2.7.11.17]
* ARAF (111536410): serine/threonine-protein kinase A-Raf isoform X1 [K08845; EC 2.7.11.1]
* E2F2 (111547703): transcription factor E2F2 isoform X1 [K09389]
* DDB2 (111544893): DNA damage-binding protein 2 isoform X1 [K10140]
* BAK1 (111542928): bcl-2 homologous antagonist/killer [K14021]
* PDGFB (111549133): platelet-derived growth factor subunit B [K17386]
* SHC2 (111528883): SHC-transforming protein 2 [K17447]
* SHC3 (111527961): SHC-transforming protein 3 isoform X1 [K17448]
* SHC4 (111552722): SHC-transforming protein 4 [K17449]
* E2F1 (111548151): transcription factor E2F1 [K17454]
* PRKCB (111524197): protein kinase C beta type isoform X1 [K19662; EC 2.7.11.13]
* PRKCG (111530493): protein kinase C gamma type isoform X1 [K19663; EC 2.7.11.13]
